Organism: Pisolithus microcarpus 441. Proteins placed by automatic annotation (unreviewed entries).

Sub-pathway: L-glutamate from 2-oxoglutarate and L-glutamine (NAD(+) route)
Step 1 of 1: glutamate synthase (NADH) (EC 1.4.1.14). Genes: PISMIDRAFT_97654 (A0A0C9ZRK7)
  2 L-glutamate + NAD(+) = L-glutamine + 2-oxoglutarate + NADH + H(+) [RHEA:13753]

Pathway: L-glutamate biosynthesis via GLT pathway (amino-acid biosynthesis) in Pisolithus microcarpus 441.
